A KEGG organism pathway
Organism: Leucobacter coleopterorum (Prokaryotes > Bacteria > Actinomycetota > Leucobacter)
Projected from a reference pathway through KEGG orthologs, so not all of it need apply to this organism.
Only part of this genome's gene assignments is listed here.

Reactions:
* 2,3,4,5-Tetrahydrodipicolinate => N-Succinyl-2-L-amino-6-oxoheptanedioate. Succinyl-CoA + 2,3,4,5-Tetrahydrodipicolinate + H2O <=> CoA + N-Succinyl-2-L-amino-6-oxoheptanedioate (R04365, EC 2.3.1.117). Catalysed by 2,3,4,5-tetrahydropyridine-2,6-dicarboxylate N-succinyltransferase: dapD (G7066_09410).
* meso-2,6-Diaminoheptanedioate => UDP-N-acetylmuramoyl-L-alanyl-gamma-D-glutamyl-meso-2,6-diaminopimelate. ATP + UDP-N-acetylmuramoyl-L-alanyl-D-glutamate + meso-2,6-Diaminoheptanedioate <=> ADP + Orthophosphate + UDP-N-acetylmuramoyl-L-alanyl-gamma-D-glutamyl-meso-2,6-diaminopimelate (R02788, EC 6.3.2.13). Catalysed by UDP-N-acetylmuramoyl-L-alanyl-D-glutamate--2,6-diaminopimelate ligase: G7066_06075.
* UDP-N-acetylmuramoyl-L-alanyl-gamma-D-glutamyl-meso-2,6-diaminopimelate => UDP-N-acetylmuramoyl-L-alanyl-D-glutamyl-6-carboxy-L-lysyl-D-alanyl-D-alanine. ATP + UDP-N-acetylmuramoyl-L-alanyl-gamma-D-glutamyl-meso-2,6-diaminopimelate + D-Alanyl-D-alanine <=> ADP + Orthophosphate + UDP-N-acetylmuramoyl-L-alanyl-D-glutamyl-6-carboxy-L-lysyl-D-alanyl-D-alanine (R04617, EC 6.3.2.10). Catalysed by UDP-N-acetylmuramoyl-tripeptide--D-alanyl-D-alanine ligase: G7066_06080.

This pathway is Lysine biosynthesis - Leucobacter coleopterorum.
KEGG pathway leb00300
Class: Metabolism > Amino acid metabolism
